Organism: Vibrio mimicus. Proteins placed by automatic annotation (unreviewed entries).

Sub-pathway: phosphatidylethanolamine from CDP-diacylglycerol
Step 2 of 2: phosphatidylserine decarboxylase (EC 4.1.1.65). Genes: psd (AL544_014850, A0A2J9V0E7)
  a 1,2-diacyl-sn-glycero-3-phospho-L-serine + H(+) = a 1,2-diacyl-sn-glycero-3-phosphoethanolamine + CO2 [RHEA:20828]

Pathway: phosphatidylethanolamine biosynthesis (phospholipid metabolism) in Vibrio mimicus.
